L-cysteine biosynthesis in Amphibalanus amphitrite

Class: Amino-acid biosynthesis. Proteins placed by automatic annotation (unreviewed entries).

Sub-pathway: L-cysteine from L-homocysteine and L-serine
Step 1 of 2: cystathionine beta-synthase (EC 4.2.1.22). Genes: CBS_3 (FJT64_019996, A0A6A4WPV3), CBS_2 (FJT64_019994, A0A6A4WRZ6), CBS_4 (FJT64_020397, A0A6A4WST9), CBS_1 (FJT64_018244, A0A6A4X4G7)
  L-homocysteine + L-serine = L,L-cystathionine + H2O [RHEA:10112]

Not placed at a step:
Other members. Genes: CTH_0 (FJT64_017745, A0A6A4WX20)
